AGORA2 Eggerthella lenta MR1n12: genome-scale metabolic model of Eggerthella lenta MR1n12 (version 2.01)
AGORA2 reconstructs the metabolism of human-associated microbes: drafts from KBase/ModelSEED refined with the DEMETER pipeline (Heinken et al. 2023, PMID 36658342).

The model has 1128 reactions, 1148 metabolites and 1332 genes. Metabolites by compartment: cytosol 1049, extracellular space 99.

Subsystems (reactions, genes):
- Glycerophospholipid metabolism: 149, 52
- Exchange/demand reaction: 108, 202
- Transport, extracellular: 103, 126
- Fatty acid synthesis: 96, 24
- Cell wall biosynthesis: 60, 64
- Nucleotide interconversion: 49, 46
- Valine, leucine, and isoleucine metabolism: 25, 26
- Ubiquinone and other terpenoid-quinone biosynthesis: 24, 10
- Arginine and proline metabolism: 23, 44
- Folate metabolism: 21, 22
- Glycolysis/gluconeogenesis: 21, 40
- Peptide metabolism: 18, 8
- Pyruvate metabolism: 17, 42
- Xenobiotics metabolism: 17, 16
- Terpenoid backbone biosynthesis: 17, 20
- Histidine metabolism: 16, 32
- Citric acid cycle: 15, 100
- Aminosugar metabolism: 14, 42
- Methionine and cysteine metabolism: 14, 36
- Glycine, serine, alanine, and threonine metabolism: 14, 36
- Reactions with no subsystem: 14, 108
- NAD metabolism: 13, 20
- Purine catabolism: 12, 24
- Phenylalanine metabolism: 12, 26
- Flavonoid, isoflavonoid, and polyphenol metabolism: 12, 12
- CoA synthesis: 11, 22
- Purine synthesis: 11, 20
- Pentose phosphate pathway: 11, 22
- Pyrimidine catabolism: 10, 10
- Propanoate metabolism: 9, 24
- Thiamine metabolism: 9, 22
- Pyrimidine synthesis: 9, 44
- Vitamin B12 metabolism: 8, 4
- Miscellaneous: 8, 10
- Fructose and mannose metabolism: 8, 16
- Glutamate metabolism: 8, 16
- Glyoxylate and dicarboxylate metabolism: 7, 58
- Tyrosine metabolism: 7, 12
- Vitamin B6 metabolism: 7, 14
- Tryptophan metabolism: 6, 6
- Beta-alanine metabolism: 6, 10
- Urea cycle: 6, 16
- Alanine and aspartate metabolism: 6, 12
- Wood-Ljungdahl Pathway: 6, 0
- Pentose and glucuronate interconversions: 5, 32
- Fatty acid oxidation: 5, 12
- Cholesterol metabolism: 5, 6
- Unassigned: 5, 8
- Lysine metabolism: 4, 8
- Glutathione metabolism: 4, 10
- Nucleotide sugar metabolism: 4, 18
- Vitamin B2 metabolism: 4, 8
- Others: 3, 10
- Nucleotide salvage pathway: 3, 6
- Vitamin A metabolism: 3, 4
- Sulfur metabolism: 3, 10
- Starch and sucrose metabolism: 3, 4
- Zeatin biosynthesis: 2, 2
- Tetrahydrobiopterin metabolism: 2, 6
- Atrazine degradation: 2, 6
- Heme synthesis: 2, 8
- Galactose metabolism: 2, 6
- Inositol phosphate metabolism: 2, 6
- Lipopolysaccharide biosynthesis: 2, 6
- Histone phosphorylation: 2, 4
- Limonene and pinene degradation: 2, 2
- ROS detoxification: 2, 4
- Carbon fixation pathways in prokaryotes: 1, 4
- Plant polysaccharide degradation: 1, 2
- Butanoate metabolism: 1, 2
- Biotin metabolism: 1, 8
- Aminobenzoate degradation: 1, 2
- Benzoate degradation: 1, 4
- Squalene and cholesterol synthesis: 1, 2
- Ascorbate and aldarate metabolism: 1, 2
- tRNA Charging: 1, 2
- Geraniol degradation: 1, 2
- Nitrogen metabolism: 1, 2
- Arachidonic acid metabolism: 1, 2
- Naphthalene degradation: 1, 2
- Cyanoamino acid metabolism: 1, 2
- Oxidative phosphorylation: 1, 2
- Carbon fixation in photosynthetic organisms: 1, 2
- Isoquinoline alkaloid biosynthesis: 1, 2
- Selenoamino acid metabolism: 1, 2
- Taurine and hypotaurine metabolism: 1, 2
- Bile acid synthesis: 1, 2